Pathway: Integrated stress response (ISR) signaling pathway - Aliarcobacter thereius
KEGG pathway athr04156
Organism: Aliarcobacter thereius (Prokaryotes > Bacteria > Campylobacterota > Aliarcobacter)
The steps and any description are KEGG's general ones. This genome's genes are matched to them by orthology.
Class: Cellular Processes > Cell growth and death

[Genes]
* htpG (ATH_1471): chaperone protein HtpG [K04079]
* ATH_0924: tRNA-Met [K14230]
* ATH_1191: tRNA-Met [K14230]
* ATH_1342: tRNA-Met [K14230]
* ATH_1343: tRNA-Met [K14230]
* dnaK (ATH_1821): DnaK system heat shock chaperone [K04043]
* groEL (ATH_1590): 60 kD chaperonin (cpn60) [K04077; EC 5.6.1.7]
